UDP-4-deoxy-4-formamido-beta-L-arabinose biosynthesis in Pseudomonas panipatensis

Class: Nucleotide-sugar biosynthesis. Proteins placed by automatic annotation (unreviewed entries).

Sub-pathway: UDP-4-deoxy-4-formamido-beta-L-arabinose from UDP-alpha-D-glucuronate
Step 1 of 3: UDP-glucuronic acid oxidase (UDP-4-keto-hexauronic acid decarboxylating) (EC 1.1.1.305); UDP-4-amino-4-deoxy-L-arabinose formyltransferase (EC 2.1.2.13). Genes: arnA (SAMN05216272_11448, A0A1G8MAC3)
  UDP-alpha-D-glucuronate + NAD(+) = UDP-beta-L-threo-pentopyranos-4-ulose + CO2 + NADH [RHEA:24702]
  UDP-4-amino-4-deoxy-beta-L-arabinose + (6R)-10-formyltetrahydrofolate = UDP-4-deoxy-4-formamido-beta-L-arabinose + (6S)-5,6,7,8-tetrahydrofolate + H(+) [RHEA:24706]
Step 2 of 3: UDP-4-amino-4-deoxy-L-arabinose aminotransferase (EC 2.6.1.87). Genes: arnB (SAMN05216272_11450, A0A1G8MAH2)
  UDP-4-amino-4-deoxy-beta-L-arabinose + 2-oxoglutarate = UDP-beta-L-threo-pentopyranos-4-ulose + L-glutamate [RHEA:24710]
